# RNA processing > RNA modification > mRNA methylation > N6-methyladenosine demethylation > demethylase (ALKBH9)

Organism: Chara braunii
Source: MapMan bin assignment (PLAZA 5.0)

Genes assigned to this bin (1):
- CBR_g29851

Identifier: 16.5.8.3.1
Parent bin: RNA processing > RNA modification > mRNA methylation > N6-methyladenosine demethylation
